Peptidyl-diphthamide biosynthesis in Aquarana catesbeiana

Class: Protein modification. Proteins placed by automatic annotation (unreviewed entries).

Other members. Genes: AB205_0219510 (A0A2G9RDI4)
